Gluconeogenesis in Mesoplasma corruscae

Class: Carbohydrate biosynthesis. Proteins placed by automatic annotation (unreviewed entries).

Member: glucose-6-phosphate isomerase (EC 5.3.1.9). Genes: pgi (MCORR_v1c00460, A0A2S5RGJ5)
  alpha-D-glucose 6-phosphate = beta-D-fructose 6-phosphate [RHEA:11816]
Member: triose-phosphate isomerase (EC 5.3.1.1). Genes: tpiA (MCORR_v1c04630, A0A2S5RHY1)
  D-glyceraldehyde 3-phosphate = dihydroxyacetone phosphate [RHEA:18585]
